Organism: Bos taurus

Inferred computationally, by protein orthology, from the curated human pathway; names of forms and residue numbers follow that pathway's proteins.

Steps in order:

(1) SCF(SKP2) complex binds RUNX2
Equation: SCF (SKP2) complex + RUNX2 -> RUNX2:SCF(SKP2)
Compartment: nucleoplasm
Where:
  SCF (SKP2) complex = complex of SKP1, CUL1, SKP2, A0A3Q1LNF8
  RUNX2 = any of RUNX2-P1, RUNX2-P2
  RUNX2:SCF(SKP2) = complex of SCF (SKP2) complex, RUNX2
Evidence (PubMed): 26778333, 26091038
Leads to: step 2

(2) SCF(SKP2) polyubiquitinates RUNX2
Equation: 3 Ubiquitin + RUNX2:SCF(SKP2) -> SCF (SKP2) complex + PolyUb-RUNX2
Compartment: nucleoplasm
Enzyme or catalyst: RUNX2:SCF(SKP2), ubiquitin protein ligase activity (active unit: SCF (SKP2) complex) (EC 2.3.2.-)
Where:
  Ubiquitin = any of UBB(1-76), UBA52(1-76), RPS27A(1-76), UBC(1-76)
  PolyUb-RUNX2 = any of PolyUb-RUNX2-P1, PolyUb-RUNX2-P2
  PolyUb-RUNX2-P1: with ubiquitinylated lysine
  PolyUb-RUNX2-P2: with ubiquitinylated lysine
Evidence (PubMed): 26778333, 26091038
Leads to: step 3

(3) 26S proteasome degrades PolyUb-RUNX2
Equation: PolyUb-RUNX2 -> 3 Ubiquitin
Compartment: nucleoplasm
Enzyme or catalyst: 26S proteasome, endopeptidase activity
Where:
  26S proteasome = complex of 20S core particle, 19S regulatory particle
  20S core particle = complex of 2 20S CP outer ring, 2 20S CP inner ring
  20S CP outer ring = complex of PSMA1, PSMA4, PSMA2, PSMA3, PSMA5, PSMA6, PSMA7
  20S CP inner ring = complex of PSMB5, PSMB4, PSMB1(29-241), PSMB2, PSMB3, PSMB6, PSMB7(44-277)
  19S regulatory particle = complex of 19S RP lid, 19S RP base
  19S RP lid = complex of 19S RP lid particle 2, PSMD8
  19S RP lid particle 2 = complex of 19S RP Lid Module 1, 19S RP lid particle 3
  19S RP Lid Module 1 = complex of PSMD7:PSMD12:PSMD13:PSMD14, PSMD11
  PSMD7:PSMD12:PSMD13:PSMD14 = complex of PSMD13, PSMD7, PSMD14, PSMD12
  19S RP lid particle 3 = complex of PSMD3, Ghost homologue of SEM1, PSMD6
  19S RP base = complex of PSMC4:PSMC5, ADRM1, PSMC2:PSMC1:PSMD2, PSMD1, PSMC3:PSMC6
  PSMC4:PSMC5 = complex of PSMC4, PSMC5
  PSMC2:PSMC1:PSMD2 = complex of PSMC2:PSMC1, PSMD2
  PSMC2:PSMC1 = complex of PSMC1, PSMC2
  PSMC3:PSMC6 = complex of PSMC3, PSMC6
Evidence (PubMed): 26778333, 26091038

(4) RUNX2 binds STUB1
Equation: STUB1 + RUNX2 -> RUNX2:STUB1
Compartment: cytosol
Where:
  RUNX2:STUB1 = complex of STUB1, RUNX2
Evidence (PubMed): 18541707
Leads to: step 5

(5) STUB1 polyubiquitinates RUNX2
Equation: RUNX2:STUB1 + 3 ubiquitin -> STUB1 + PolyUb-RUNX2
Compartment: cytosol
Enzyme or catalyst: RUNX2:STUB1, ubiquitin protein ligase activity (active unit: STUB1) (EC 2.3.2.-)
Where:
  ubiquitin = any of UBB(1-76), UBA52(1-76), RPS27A(1-76), UBC(1-76)
Evidence (PubMed): 18541707

Members (41): A0A3Q1LNF8, ADRM1, CUL1, PSMA1, PSMA2, PSMA3, PSMA4, PSMA5, PSMA6, PSMA7, PSMB1, PSMB2, PSMB3, PSMB4, PSMB5, PSMB6, PSMB7, PSMC1, PSMC2, PSMC3, PSMC4, PSMC5, PSMC6, PSMD1, PSMD11, PSMD12, PSMD13, PSMD14, PSMD2, PSMD3, PSMD6, PSMD7, PSMD8, RPS27A, RUNX2, SKP1, SKP2, STUB1, UBA52, UBB, UBC

Name of the pathway: Regulation of RUNX2 expression and activity
Reactome R-BTA-8939902

Parent pathway: Transcriptional regulation by RUNX2

Evidence (PubMed): 10911365, 12434152, 16901655, 12923053, 23403054, 12000792, 26778333, 22422618, 15703179, 16115867, 25260729, 10215629, 21931630, 16728642, 10572046, 11857736, 16751105, 12738770, 15030764, 18541707, 12434156